UMP biosynthesis via de novo pathway in Phaeomoniella chlamydospora

Class: Pyrimidine metabolism. Proteins placed by automatic annotation (unreviewed entries).

Sub-pathway: (S)-dihydroorotate from bicarbonate
Step 2 of 3: aspartate carbamoyltransferase (EC 2.1.3.2); carbamoyl-phosphate synthase (glutamine-hydrolyzing) (EC 6.3.5.5); carbamoyl-phosphate synthase (ammonia) (EC 6.3.4.16); glutaminase (EC 3.5.1.2). Genes: UCRPC4_g01349 (A0A0G2EWH3)
  carbamoyl phosphate + L-aspartate = N-carbamoyl-L-aspartate + phosphate + H(+) [RHEA:20013]
  hydrogencarbonate + L-glutamine + 2 ATP + H2O = carbamoyl phosphate + L-glutamate + 2 ADP + phosphate + 2 H(+) [RHEA:18633]
  hydrogencarbonate + NH4(+) + 2 ATP = carbamoyl phosphate + 2 ADP + phosphate + 2 H(+) [RHEA:18029]
  L-glutamine + H2O = L-glutamate + NH4(+) [RHEA:15889]

Sub-pathway: orotate from (S)-dihydroorotate (quinone route)
Step 1 of 1: dihydroorotate dehydrogenase (quinone) (EC 1.3.5.2). Genes: UCRPC4_g05892 (A0A0G2GHV0)
  (S)-dihydroorotate + a quinone = orotate + a quinol [RHEA:30187]

Sub-pathway: UMP from orotate
Step 1 of 2: orotate phosphoribosyltransferase (EC 2.4.2.10). Genes: UCRPC4_g02572 (A0A0G2EPQ4)
  orotidine 5'-phosphate + diphosphate = orotate + 5-phospho-alpha-D-ribose 1-diphosphate [RHEA:10380]
Step 2 of 2: orotidine-5'-phosphate decarboxylase (EC 4.1.1.23). Genes: UCRPC4_g02990 (A0A0G2H2H5)
  orotidine 5'-phosphate + H(+) = UMP + CO2 [RHEA:11596]

Not placed at a step:
Other members. Genes: UCRPC4_g02129 (A0A0G2EQK7)
